Organism: Acinetobacter piscicola. Proteins placed by automatic annotation (unreviewed entries).

Member: 6-carboxytetrahydropterin synthase (EC 4.1.2.50). Genes: G0028_07310 (A0A4Q4H2U5)
  7,8-dihydroneopterin 3'-triphosphate + H2O = 6-carboxy-5,6,7,8-tetrahydropterin + triphosphate + acetaldehyde + 2 H(+) [RHEA:27966]
Member: 7-carboxy-7-deazaguanine synthase (EC 4.3.99.3). Genes: queE (G0028_05450, A0A7S7AGQ0)
  6-carboxy-5,6,7,8-tetrahydropterin + H(+) = 7-carboxy-7-carbaguanine + NH4(+) [RHEA:27974]
Member: 7-cyano-7-deazaguanine synthase (EC 6.3.4.20). Genes: queC (G0028_05445, A0A4Q4H542)
  7-carboxy-7-carbaguanine + NH4(+) + 2 ATP = 7-cyano-7-carbaguanine + 2 AMP + 2 diphosphate + 2 H(+) [RHEA:27982]

Pathway: 7-cyano-7-deazaguanine biosynthesis (purine metabolism) in Acinetobacter piscicola.
